Pentose phosphate pathway in Butyrivibrio proteoclasticus

Class: Carbohydrate degradation. Proteins placed by automatic annotation (unreviewed entries).

Sub-pathway: D-glyceraldehyde 3-phosphate and beta-D-fructose 6-phosphate from D-ribose 5-phosphate and D-xylulose 5-phosphate (non-oxidative stage)
Step 2 of 3: transaldolase (EC 2.2.1.2). Genes: tal (SAMN04487928_11167, A0A1I5U4S9)
  D-sedoheptulose 7-phosphate + D-glyceraldehyde 3-phosphate = D-erythrose 4-phosphate + beta-D-fructose 6-phosphate [RHEA:17053]
